L-methionine biosynthesis via salvage pathway in Callipepla squamata

Class: Amino-acid biosynthesis. Proteins placed by automatic annotation (unreviewed entries).

Sub-pathway: S-methyl-5-thio-alpha-D-ribose 1-phosphate from S-methyl-5'-thioadenosine (phosphorylase route)
Step 1 of 1: S-methyl-5'-thioadenosine phosphorylase (EC 2.4.2.28). Genes: MTAP (ASZ78_014017, A0A226N484)
  S-methyl-5'-thioadenosine + phosphate = 5-(methylsulfanyl)-alpha-D-ribose 1-phosphate + adenine [RHEA:11852]

Sub-pathway: L-methionine from S-methyl-5-thio-alpha-D-ribose 1-phosphate
Step 3 of 6: acireductone synthase (EC 3.1.3.77). Genes: ENOPH1 (ASZ78_001068, A0A226MIV0)
  5-methylsulfanyl-2,3-dioxopentyl phosphate + H2O = 1,2-dihydroxy-5-(methylsulfanyl)pent-1-en-3-one + phosphate [RHEA:21700]
Step 5 of 6: acireductone dioxygenase (Fe(2+)-requiring) (EC 1.13.11.54); acireductone dioxygenase (Ni(2+)-requiring) (EC 1.13.11.53). Genes: ADI1 (ASZ78_011775, A0A226NDW3)
  1,2-dihydroxy-5-(methylsulfanyl)pent-1-en-3-one + O2 = 4-methylsulfanyl-2-oxobutanoate + formate + 2 H(+) [RHEA:24504]
  1,2-dihydroxy-5-(methylsulfanyl)pent-1-en-3-one + O2 = 3-(methylsulfanyl)propanoate + CO + formate + 2 H(+) [RHEA:14161]
